Propanoyl-CoA Degradation (PW501592)

Organism: Acinetobacter junii SH205
Category: Metabolic
Propagated by homology from PW002057

Summary
The degradation of propanoyl-CoA starts with propanoyl-CoA undergoing a decarboxylase reaction by reacting with hydrogen carbonate and ATP resulting in the release of a phosphate, an ADP, a hydrogen ion and an S-methylmalonyl-CoA. This compound in turn reacts through an epimerase reaction resulting in the release of a R-methylmalonyl-CoA. This compound in turn can undergo a reversible reaction through a methylmalonyl-CoA mutase resulting in the release of a succinyl-CoA. This compound can be converted back to R-methylmalonyl-CoA through a methylmalonyl-CoA mutase. Methylmalonyl-CoA can then be converted into propanoyl-CoA through a methylmalonyl CoA decarboxylase . This compound in turn reacts with a succinate through a propionyl-CoA succinate CoA transferase resulting in the release of a propanoate and a succinyl-CoA.

Proteins
Methionine synthase

Genes in the diagram
metH, HMPREF0026_01597, HMPREF0026_02065

Compounds and other labels in the diagram
Adenosine diphosphate; Adenosine triphosphate; Adenosylcobalamin; Carbon dioxide; Hydrogen carbonate; Hydrogen Ion; Phosphate; Propionic acid; Propionyl-CoA; Protein; R-Methylmalonyl-CoA; S-Methylmalonyl-CoA; Succinate; Succinic acid; Succinyl-CoA